# A6IUQ1
Organism: Rattus norvegicus (translated from human by orthology)
Evidence: text mining, prediction, high-throughput screens or automatic expansion of pathway diagrams; not curated as such by hand
Identifier: A6IUQ1

Text-mined or predicted regulation:
- A0A8I5ZMQ8 regulates transcription of A6IUQ1 [PAZAR, DoRothEA confidence D; PMID 20219941]
- Ets1 regulates transcription of A6IUQ1 [PAZAR, DoRothEA confidence D; PMID 20019798]
- Hnf4a regulates transcription of A6IUQ1 [PAZAR, DoRothEA confidence D; PMID 21646355]
- Transcription factors without a cited paper, each regulates transcription of A6IUQ1: Egr1 [ENCODE-proximal, PAZAR, DoRothEA confidence D]; Tfap2c [PAZAR, DoRothEA confidence D]